EMBL GEMs Wolbachia pipientis wPpe, a genome-scale metabolic model of Wolbachia pipientis wPpe: subsystems with one or two reactions
The model file names no subsystems; reactions are grouped by the subsystem or pathway that their identifiers have in BiGG, VMH, KEGG or MetaCyc, so a group may be only a fragment of its pathway.

Benzoate degradation
1. 3-oxoadipyl-CoA thiolase (3OXCOAT), EC 2.3.1.174
   CoA + 3-Oxoadipyl-CoA → Acetyl-CoA + Succinyl-CoA  (cytosol)

Tyrosine metabolism
1. 4 carboxy 2 hydroxymuconate 6 semialdehyde dehydrogenase (4C2HM6SADH), EC 1.2.1.60
   H2O + NAD+ + 2-Hydroxy-5-carboxymethylmuconate-Semialdehyde → 2 H+ + NADH + 5-Carboxymethyl-2-hydroxymuconate  (cytosol)
2. 5 carboxymethyl 2 hydroxymuconate delta isomerase (5CM2HMUDI), EC 5.3.3.10
   5-Carboxymethyl-2-hydroxymuconate → 5-Carboxy-2-oxohept-3-enedioate  (cytosol)

Riboflavin metabolism
1. ACP1 FMN (ACP1_FMN), EC 3.1.3.2
   FMN + H2O → Phosphate + Riboflavin  (cytosol)
   Genes: WP_070065354.1

Vitamins & Cofactor Biosynthesis
1. [acyl-carrier-protein] phosphodiesterase (ACPpds), EC 3.1.4.14
   Acyl carrier protein + H2O → Apoprotein + H+ + Pantetheine 4'-phosphate  (cytosol)

Nucleotide Metabolism
1. Adenylate kinase (Inorganic triphosphate) (ADK2), EC 2.7.4.3
   AMP + Inorganic triphosphate ⇌ ADP + Diphosphate  (cytosol)
   Genes: WP_070065334.1
2. CTP synthase  NH3 (CTPS1), EC 6.3.4.2
   ATP + Ammonium + UTP → ADP + CTP + 2 H+ + Phosphate  (cytosol)
   Genes: WP_070064887.1

Nucleotides
1. Adenylate kinase (d form) (ADKd)
   DAMP + DATP ⇌ 2 DADP  (cytosol)
   Genes: WP_070065334.1
2. Adenylate kinase (CYTK2_1)
   CTP + DCMP ⇌ CDP + DCDP  (cytosol)

Purine metabolism (De novo)
1. Phosphoribosylaminoimidazole carboxylase  ATP dependent (AIRC1)
   5-amino-1-(5-phospho-D-ribosyl)imidazole + ATP + CO2 + H2O → 5-amino-1-(5-phospho-D-ribosyl)imidazole-4-carboxylate + ADP + 2 H+ + Phosphate  (cytosol)
   Genes: WP_070064541.1 and WP_070064543.1

TCA cycle
1. Pyruvate dehydrogenase (dihydrolipoamide dehydrogenase) reversible (PDHcr), EC 1.8.1.4
   NAD+ + Dihydrolipoamide → H+ + NADH + Lipoamide  (cytosol)
   Genes: WP_070064984.1
2. Oxoglutarate dehydrogenase (lipoamide) (AKGDa), EC 1.2.4.2
   2-Oxoglutarate + H+ + Lipoamide ⇌ CO2 + S Succinyldihydrolipoamide  (cytosol)
   Genes: WP_070064835.1

Stickland Reaction
1. D-alanine transaminase (ALATA_D), EC 2.6.1.21
   2-Oxoglutarate + D-Alanine ⇌ D-Glutamate + Pyruvate  (cytosol)

Ubiquinone Biosynthesis
1. S-adenosylmethione:2-demthylmenaquinone methyltransferase (menaquinone 8) (AMMQT8)
   2-Demethylmenaquinone 8 + S-Adenosyl-L-methionine + H+ → S-Adenosyl-L-homocysteine + Menaquinol 8  (cytosol)

Aromatic Compound degradation
1. Benzoylsuccinyl-CoA thiolase (BSCT)
   CoA + 4 H+ + O-Succinylbenzoyl-CoA ⇌ Succinyl-CoA + Benzoyl-CoA  (cytosol)
2. Succinyl:benzoate CoA transferase (SUCBZT1)
   4 H+ + Succinyl-CoA + Benzoate ⇌ Succinate + Benzoyl-CoA  (cytosol)

Secondary transporters
1. Chorismate transport inout via proton symport (CHORt2)
   H+ [extracellular space] + Chorismate [extracellular space] ⇌ Chorismate [cytosol] + H+ [cytosol]

Purine metabolism
1. Deoxyadenosine kinase (DADNK), EC 2.7.1.76
   ATP + Deoxyadenosine → ADP + DAMP + H+  (cytosol)

Phenylacetyl-CoA pathway
1. 1,2-Dihydroxy-1,2-dihydrophenylacetyl-CoA Hydratase/Isomerase/Ketothiolase complex (DHPACCOAHIT)
   CoA + 2 H2O + 1,2-Dihydroxy-1,2-dihydrophenylacetyl-CoA → (3S)-3-Hydroxyadipyl-CoA + Acetyl-CoA + H+ + H2  (cytosol)

Polyprenyl Metabolism
1. Decaprenyl synthase (DPPS), EC 2.5.1.91
   Farnesyl diphosphate + 7 Isopentenyl diphosphate → 7 Diphosphate + All trans Decaprenyl diphosphate  (cytosol)
   Genes: WP_070064931.1
2. Undecaprenyl-diphosphate synthase (UDPDPS)
   Isopentenyl diphosphate + All trans Decaprenyl diphosphate → Diphosphate + Undecaprenyl diphosphate  (cytosol)
   Genes: WP_070064931.1

Energy Metabolism
1. Menaquinone:FAD oxidoreductase (FADMQOR)
   FADH2 + Menaquinone 8 → FAD + Menaquinol 8  (cytosol)
2. NAD:FAD oxidoreductase (NADFADOR)
   FADH2 + 2 NAD+ + Ferredoxin (reduced form 4:2) ⇌ FAD + 2 NADH + Ferredoxin (oxidized form 4:2)  (cytosol)

Fatty Acid Metabolism
1. FAO10
   ATP + 9 CoA + 7 FAD + 8 H2O + 8 NAD+ + Octadecenoate (n-C18:1) → 9 Acetyl-CoA + AMP + 7 FADH2 + 8 H+ + 8 NADH + Diphosphate  (cytosol)
2. FAS200
   3 H+ + Malonyl-CoA + 2 NADPH + Octadecanoate (n-C18:0) → CO2 + CoA + H2O + 2 NADP+ + Arachidic acid  (cytosol)

Fatty acid synthesis
1. Fatty acid biosynthesis (n-C20:0) (FASC200ACP)
   3 H+ + Malonyl-[acyl-carrier protein] + 2 NADPH + Octadecanoyl-ACP (n-C18:0ACP) → Acyl carrier protein + CO2 + H2O + 2 NADP+ + Eicosanoyl-ACP (n-C20:0)  (cytosol)

Glycine and Serine Metabolism
1. Glycine hydroxymethyltransferase, reversible (GHMT2r), EC 2.1.2.1
   L-Serine + 5,6,7,8-Tetrahydrofolate ⇌ Glycine + H2O + 5,10-Methylenetetrahydrofolate  (cytosol)
   Genes: WP_081326569.1
2. D-serine deaminase (SERD_D), EC 4.3.1.18
   D-Serine → Ammonium + Pyruvate  (cytosol)

Glutamate metabolism
1. Glutamine synthetase (GLNS), EC 6.3.1.2
   ATP + L-Glutamate + Ammonium → ADP + L-Glutamine + H+ + Phosphate  (cytosol)
   Genes: WP_070064910.1 or WP_081326549.1
2. Glutamate dehydrogenase  NAD (GLUDxi), EC 1.4.1.4
   L-Glutamate + H2O + NAD+ → 2-Oxoglutarate + H+ + NADH + Ammonium  (cytosol)
   Genes: WP_070065192.1

Butanoate metabolism
1. HCO3 equilibration reaction (HCO3E), EC 4.2.1.1
   CO2 + H2O ⇌ H+ + Bicarbonate  (cytosol)
   Genes: none (spontaneous)

Channel-type facilitator
1. Potassium transport out via proton antiport (Kt3r)
   Potassium [cytosol] + H+ [extracellular space] → H+ [cytosol] + Potassium [extracellular space]
   Genes: WP_070064776.1 or WP_070065116.1

Carbohydrates and related molecules
1. Methyl cis aconitase (MCA)
   2-Methylcitrate ⇌ Methylisocitrate  (cytosol)

Vitamins and Cofactor Biosynthesis
1. 2C-methyl-D-erythritol 2,4 cyclodiphosphate dehydratase (MECDPDH4)
   2-C-methyl-D-erythritol 2,4-cyclodiphosphate + H+ + Ferredoxin (reduced form 4:2) → 1-hydroxy-2-methyl-2-(E)-butenyl 4-diphosphate + H2O + Ferredoxin (oxidized form 4:2)  (cytosol)
   Genes: WP_070065177.1

Biomass and maintenance functions
1. Nucleoside-triphosphatase (ATP) (NTP1), EC 3.6.4.9
   ATP + H2O → ADP + H+ + Phosphate  (cytosol)
   Genes: WP_070064549.1 or WP_070064555.1
2. ATP maintenance requirement (ATPM), EC 3.6.1.15, 3.6.1.3, 3.6.1.5
   ATP + H2O → ADP + H+ + Phosphate  (cytosol)
   Genes: none (spontaneous)

Nitrite metabolism
1. NTRARz
   Nitrate + Reduced thioredoxin → H2O + Nitrite + Oxidized thioredoxin  (cytosol)
   Genes: WP_070065246.1

Nitrogen metabolism
1. Nitrite Reductase (Menaquinole-8, periplasm) (NTRIR4pp)
   3 Menaquinol 8 [cytosol] + 2 H+ [periplasm] + Nitrite [periplasm] → 3 Menaquinone 8 [cytosol] + 2 H2O [periplasm] + Ammonium [periplasm]

Amino Acid Metabolism
1. Ornithine transacetylase (ORNTAC), EC 2.3.1.35
   N2-Acetyl-L-ornithine + L-Glutamate ⇌ N-Acetyl-L-glutamate + Ornithine  (cytosol)

Pyruvate metabolism
1. Pyruvate formate lyase (PFL), EC 2.3.1.54
   CoA + Pyruvate → Acetyl-CoA + Formate  (cytosol)

Phenylalanine metabolism
1. Phenylacetyl-CoA oxygenase/reductase (PHACOAOR)
   H2 + O2 + Phenylacetyl-CoA → 1,2-Dihydroxy-1,2-dihydrophenylacetyl-CoA  (cytosol)

NAD Metabolism
1. Purine nucleoside phosphorylase (PNP), EC 2.4.2.1
   Phosphate + N Ribosylnicotinamide C11H15N2O5 ⇌ H+ + Nicotinamide + Alpha-D-Ribose 1-phosphate  (cytosol)

Propanoate metabolism
1. Propionyl-CoA carboxylase (PPCOAC), EC 6.4.1.3
   ATP + Bicarbonate + Propanoyl-CoA → ADP + H+ + (S)-Methylmalonyl-CoA + Phosphate  (cytosol)
   Genes: WP_070064881.1

Central Metabolism
1. Pyruvate,phosphate dikinase. (PPDK), EC 2.7.9.1
   ATP + Phosphate + Pyruvate → AMP + H+ + Phosphoenolpyruvate + Diphosphate  (cytosol)
   Genes: WP_070064749.1

Histidine metabolism
1. Phosphoribosylpyrophosphate synthetase (PRPPS), EC 2.7.6.1
   ATP + Alpha-D-Ribose 5-phosphate ⇌ AMP + H+ + 5-Phospho-alpha-D-ribose 1-diphosphate  (cytosol)
   Genes: WP_070065204.1

Oxidoreduction of electron transfer metabolites
1. Succinyl-coA reductase (NADPH) (SSCOARy), EC 1.2.1.76
   H+ + NADPH + Succinyl-CoA ⇌ CoA + NADP+ + Succinic semialdehyde  (cytosol)

Sulfur metabolism
1. Sulfite reductase (menaquinol) periplasmic (SULR2pp)
   3 Menaquinol 8 [cytosol] + 2 H+ [periplasm] + Sulfite [periplasm] → 3 Menaquinone 8 [cytosol] + 3 H2O [periplasm] + Hydrogen sulfide [periplasm]

Cofactor and Prosthetic Group Metabolism
1. Hydrogen peroxide reductase (thioredoxin) (THIORDXi), EC 1.11.1.16
   Hydrogen peroxide + Reduced thioredoxin → 2 H2O + Oxidized thioredoxin  (cytosol)
   Genes: WP_070065275.1 and WP_070065295.1

Glycine, serine, alanine, and threonine metabolism
1. Threonine aldolase (THRAi), EC 4.1.2.5
   L-Threonine → Acetaldehyde + Glycine  (cytosol)
   Genes: WP_081326569.1